A KEGG organism pathway
Organism: Panicum hallii (Hall's panicgrass) (Eukaryotes > Plants > Monocots > Grass family)
Derived from the reference map by orthology, which does not show that the pathway is active here.

Reaction sequence 1
(1) L-Glutamate => N-Acetyl-L-glutamate. Acetyl-CoA + L-Glutamate <=> CoA + N-Acetyl-L-glutamate (R00259, EC 2.3.1.1). Catalysed by glutamate N-acetyltransferase / amino-acid N-acetyltransferase: 112875262; amino-acid N-acetyltransferase: 112874508, 112880370.
(2) N-Acetyl-L-glutamate => N-Acetyl-L-glutamate 5-phosphate. ATP + N-Acetyl-L-glutamate <=> ADP + N-Acetyl-L-glutamate 5-phosphate (R02649, EC 2.7.2.8). Catalysed by acetylglutamate kinase: 112898989, 112901752.
(3) N-Acetyl-L-glutamate 5-phosphate => N-Acetyl-L-glutamate 5-semialdehyde. N-Acetyl-L-glutamate 5-semialdehyde + Orthophosphate + NADP+ <=> N-Acetyl-L-glutamate 5-phosphate + NADPH + H+ (R03443, EC 1.2.1.38). Catalysed by N-acetyl-gamma-glutamyl-phosphate reductase: 112878103.
(4) N-Acetyl-L-glutamate 5-semialdehyde => N-Acetylornithine. N-Acetylornithine + 2-Oxoglutarate <=> N-Acetyl-L-glutamate 5-semialdehyde + L-Glutamate (R02283, EC 2.6.1.11). Catalysed by acetylornithine aminotransferase: 112886150.
(5) N-Acetylornithine => L-Ornithine. N-Acetylornithine + H2O <=> Acetate + L-Ornithine (R00669, EC 3.5.1.14, 3.5.1.16). Catalysed by acetylornithine deacetylase: 112874062; aminoacylase: 112888652, 112897073. Alternatively: N-Acetylornithine + L-Glutamate <=> L-Ornithine + N-Acetyl-L-glutamate (R02282, EC 2.3.1.35). Catalysed by glutamate N-acetyltransferase / amino-acid N-acetyltransferase: 112875262.

Reaction sequence 2
(1) Carbamoyl phosphate + L-Ornithine => L-Citrulline. Carbamoyl phosphate + L-Ornithine <=> Orthophosphate + L-Citrulline (R01398, EC 2.1.3.3). Catalysed by ornithine carbamoyltransferase: 112878969.
(2) L-Citrulline + L-Aspartate => N-(L-Arginino)succinate. ATP + L-Citrulline + L-Aspartate <=> AMP + Diphosphate + N-(L-Arginino)succinate (R01954, EC 6.3.4.5). Catalysed by argininosuccinate synthase: 112886592.
(3) N-(L-Arginino)succinate => L-Arginine + Fumarate. N-(L-Arginino)succinate <=> Fumarate + L-Arginine (R01086, EC 4.3.2.1). Catalysed by argininosuccinate lyase: 112876881.

Reaction sequence 3 (genes listed for only part of it)
(1) Ammonia => L-Glutamine. ATP + L-Glutamate + Ammonia <=> ADP + Orthophosphate + L-Glutamine (R00253, EC 6.3.1.2). Catalysed by glutamine synthetase: 112874674, 112875324, 112888810, 112899796.
(2) L-Glutamine => Carbamoyl phosphate. 2 ATP + L-Glutamine + HCO3- + H2O <=> 2 ADP + Orthophosphate + L-Glutamate + Carbamoyl phosphate (R00575, EC 6.3.5.5). Catalysed by carbamoyl-phosphate synthase large subunit: 112892050; carbamoyl-phosphate synthase small subunit: 112872502.
(3) Carbamoyl phosphate => L-Citrulline. Reaction R01398 (112878969), as in step 1 of reaction sequence 2.
(4) L-Citrulline => N-(L-Arginino)succinate. Reaction R01954 (112886592), as in step 2 of reaction sequence 2.
(5) N-(L-Arginino)succinate => L-Arginine. Reaction R01086 (112876881), as in step 3 of reaction sequence 2.
(6) L-Arginine => CO2 + Ammonia. Reaction R13308. No gene is listed for this step.

Further reactions
  N-Acetyl-L-citrulline => L-Citrulline. N-Acetyl-L-citrulline + H2O <=> Acetate + L-Citrulline (R09107, EC 3.5.1.16). Catalysed by acetylornithine deacetylase: 112874062.
  L-Arginine => L-Ornithine + Urea. L-Arginine + H2O <=> L-Ornithine + Urea (R00551, EC 3.5.3.1). Catalysed by arginase: 112900409.
  L-Glutamate <=> Ammonia. L-Glutamate + NAD+ + H2O <=> 2-Oxoglutarate + Ammonia + NADH + H+ (R00243, EC 1.4.1.3). Catalysed by glutamate dehydrogenase (NAD(P)+): 112874639, 112901526.
  L-Glutamate <=> Ammonia. L-Glutamate + NADP+ + H2O <=> 2-Oxoglutarate + Ammonia + NADPH + H+ (R00248, EC 1.4.1.3, 1.4.1.4). Catalysed by glutamate dehydrogenase (NAD(P)+): 112874639, 112901526; glutamate dehydrogenase (NADP+): 112893221.
  L-Arginine <=> L-Citrulline. 2 L-Arginine + 4 Oxygen + 3 NADPH + 3 H+ <=> 2 Nitric oxide + 2 L-Citrulline + 3 NADP+ + 4 H2O (R00557, EC 1.14.13.39). Catalysed by nitric oxide-associated protein 1, plant: 112884304.
  L-Glutamine => Ammonia. L-Glutamine + H2O <=> L-Glutamate + Ammonia (R00256, EC 6.3.5.5). Catalysed by carbamoyl-phosphate synthase large subunit: 112892050; carbamoyl-phosphate synthase small subunit: 112872502.
  Urea => Ammonia + HCO3-. Urea + 2 H2O <=> HCO3- + 2 Ammonia (R13420, EC 3.5.1.5). Catalysed by urease: 112902051.
  2-Oxoglutarate => L-Glutamate. L-Alanine + 2-Oxoglutarate <=> Pyruvate + L-Glutamate (R00258, EC 2.6.1.2). Catalysed by alanine transaminase: 112877052, 112877053, 112881966, 112882573; glutamate--glyoxylate aminotransferase: 112882121.
  2-Oxoglutarate => L-Glutamate. L-Aspartate + 2-Oxoglutarate <=> Oxaloacetate + L-Glutamate (R00355, EC 2.6.1.1). Catalysed by aspartate aminotransferase, chloroplastic: 112879399; aspartate aminotransferase, cytoplasmic: 112893070; aspartate aminotransferase, mitochondrial: 112881683.

Compounds on the reference map, across all species
CO2; Ammonia; L-Glutamate; 2-Oxoglutarate; L-Aspartate; L-Arginine; L-Glutamine; L-Ornithine; Urea; Fumarate; Carbamoyl phosphate; L-Citrulline; N-Acetylornithine; N-Acetyl-L-glutamate; Urea-1-carboxylate; N-Acetyl-L-glutamate 5-semialdehyde; N-(L-Arginino)succinate; N-Acetyl-L-glutamate 5-phosphate; N-Acetyl-L-citrulline; LysW-L-glutamate; LysW-L-glutamyl 5-phosphate; LysW-L-glutamate 5-semialdehyde; LysW-L-ornithine

The pathway described above: Arginine biosynthesis - Panicum hallii (Hall's panicgrass)
KEGG pathway phai00220
Class: Metabolism > Amino acid metabolism

Modules complete in this genome
  Ornithine biosynthesis, glutamate => ornithine (M00028)
  Arginine biosynthesis, ornithine => arginine (M00844)

Related pathways
  Citrate cycle (TCA cycle); Pyrimidine metabolism; Alanine, aspartate and glutamate metabolism; Arginine and proline metabolism; D-Amino acid metabolism; Nitrogen metabolism
